Triacylglycerol biosynthesis in Pseudohalioglobus sediminis

Class: Glycerolipid metabolism. Proteins placed by automatic annotation (unreviewed entries).

Member: diacylglycerol O-acyltransferase (EC 2.3.1.20). Genes: F0M18_18340 (A0A5B0WNV3), F0M18_17615 (A0A5B0WRD7), F0M18_10045 (A0A5B0WXS0), F0M18_10425 (A0A5B0WY36), F0M18_07320 (A0A5B0WZJ1), F0M18_07800 (A0A5B0WZQ1), F0M18_08400 (A0A5B0X007), F0M18_07020 (A0A5B0X1G7), F0M18_07805 (A0A5B0X1L3), F0M18_01945 (A0A5B0X4C2), F0M18_02595 (A0A5B0X6X1)
  an acyl-CoA + a 1,2-diacyl-sn-glycerol = a triacyl-sn-glycerol + CoA [RHEA:10868]
